Organism: Penicillium decumbens. Proteins placed by automatic annotation (unreviewed entries).

Sub-pathway: L-alpha-aminoadipate from 2-oxoglutarate
Step 1 of 5: homocitrate synthase (EC 2.3.3.14). Genes: PENDEC_c016G03404 (A0A1V6P8S4)
  acetyl-CoA + 2-oxoglutarate + H2O = (2R)-homocitrate + CoA + H(+) [RHEA:12929]
Step 3 of 5: homoaconitate hydratase (EC 4.2.1.36). Genes: PENDEC_c001G01800 (A0A1V6PPA0)
  (2R,3S)-homoisocitrate = cis-homoaconitate + H2O [RHEA:15485]

Sub-pathway: L-lysine from L-alpha-aminoadipate (fungal route)
Step 1 of 3: L-aminoadipate-semialdehyde dehydrogenase (EC 1.2.1.31); L-2-aminoadipate reductase (EC 1.2.1.95). Genes: PENDEC_c018G03811 (A0A1V6P7C4)
  (S)-2-amino-6-oxohexanoate + NAD(+) + H2O = L-2-aminoadipate + NADH + 2 H(+) [RHEA:12308]
  (S)-2-amino-6-oxohexanoate + NADP(+) + H2O = L-2-aminoadipate + NADPH + 2 H(+) [RHEA:12304]
  (S)-2-amino-6-oxohexanoate + AMP + diphosphate + NADP(+) = L-2-aminoadipate + NADPH + ATP + H(+) [RHEA:46936]
Step 3 of 3: saccharopine dehydrogenase (NAD(+), L-lysine-forming) (EC 1.5.1.7). Genes: PENDEC_c005G01866 (A0A1V6PFZ7)
  L-saccharopine + NAD(+) + H2O = L-lysine + 2-oxoglutarate + NADH + H(+) [RHEA:12440]

Pathway: L-lysine biosynthesis via AAA pathway (amino-acid biosynthesis) in Penicillium decumbens.
